Organism: Defluviicoccus vanus. Proteins placed by automatic annotation (unreviewed entries).

Sub-pathway: L-homocysteine from O-succinyl-L-homoserine
Step 1 of 1. Genes: metZ (HQ394_10860, A0A7H1N1Z3)
  O-succinyl-L-homoserine + hydrogen sulfide = L-homocysteine + succinate [RHEA:27826]

Sub-pathway: L-homoserine from L-aspartate
Step 1 of 3: aspartate kinase (EC 2.7.2.4). Genes: HQ394_02370 (A0A7H1MY82)
  L-aspartate + ATP = 4-phospho-L-aspartate + ADP [RHEA:23776]
Step 2 of 3: aspartate-semialdehyde dehydrogenase (EC 1.2.1.11). Genes: asd (HQ394_16315, A0A7H1N4G8)
  L-aspartate 4-semialdehyde + phosphate + NADP(+) = 4-phospho-L-aspartate + NADPH + H(+) [RHEA:24284]

Sub-pathway: L-methionine from L-homocysteine (MetH route)
Step 1 of 1: methionine synthase (EC 2.1.1.13). Genes: metH (HQ394_08995, A0A7H1N149)
  (6S)-5-methyl-5,6,7,8-tetrahydrofolate + L-homocysteine = (6S)-5,6,7,8-tetrahydrofolate + L-methionine [RHEA:11172]

Sub-pathway: O-acetyl-L-homoserine from L-homoserine
Step 1 of 1: homoserine O-acetyltransferase (EC 2.3.1.31). Genes: metXA (HQ394_03400, A0A7H1MYQ1)
  L-homoserine + acetyl-CoA = O-acetyl-L-homoserine + CoA [RHEA:13701]

Not placed at a step:
Other members. Genes: HQ394_02885 (A0A7H1MYG4)

Pathway: L-methionine biosynthesis via de novo pathway (amino-acid biosynthesis) in Defluviicoccus vanus.
